AMP biosynthesis via salvage pathway in Companilactobacillus ginsenosidimutans

Class: Purine metabolism. Proteins placed by automatic annotation (unreviewed entries).

Sub-pathway: AMP from ADP
Step 1 of 1: adenylate kinase (EC 2.7.4.3). Genes: adk (ABM34_05350, A0A0H4QF60)
  AMP + ATP = 2 ADP [RHEA:12973]

Sub-pathway: AMP from adenine
Step 1 of 1: adenine phosphoribosyltransferase (EC 2.4.2.7). Genes: apt (ABM34_03130, A0A0H4QFB9)
  AMP + diphosphate = 5-phospho-alpha-D-ribose 1-diphosphate + adenine [RHEA:16609]
